L-tryptophan biosynthesis in Tuber magnatum

Class: Amino-acid biosynthesis. Proteins placed by automatic annotation (unreviewed entries).

Sub-pathway: L-tryptophan from chorismate
Step 4 of 5: indole-3-glycerol-phosphate synthase (EC 4.1.1.48); phosphoribosylanthranilate isomerase (EC 5.3.1.24); anthranilate synthase (EC 4.1.3.27). Genes: C7212DRAFT_365188 (A0A317SIJ1)
  1-(2-carboxyphenylamino)-1-deoxy-D-ribulose 5-phosphate + H(+) = (1S,2R)-1-C-(indol-3-yl)glycerol 3-phosphate + CO2 + H2O [RHEA:23476]
  N-(5-phospho-beta-D-ribosyl)anthranilate = 1-(2-carboxyphenylamino)-1-deoxy-D-ribulose 5-phosphate [RHEA:21540]
  chorismate + L-glutamine = anthranilate + pyruvate + L-glutamate + H(+) [RHEA:21732]
Step 5 of 5: tryptophan synthase (EC 4.2.1.20). Genes: C7212DRAFT_354871 (A0A317SCZ4)
  (1S,2R)-1-C-(indol-3-yl)glycerol 3-phosphate + L-serine = D-glyceraldehyde 3-phosphate + L-tryptophan + H2O [RHEA:10532]
